Roseitalea-porphyridii (paromita98/RECONSTRUCTION-OF-GENOME-SCALE-METABOLIC-MODEL): pyruvate fermentation to butanol I
Organism: Roseitalea porphyridii
30 reactions and 8 genes.

1. Glycerol:NADP+ oxidoreductase (rxn00765_c0), EC 1.1.1.21, 1.1.1.139
   NADP + Glycerol <=> H+ + NADPH + D-Glyceraldehyde  (cytosol)
   KEGG R01041; MetaNetX MNXR95711

2. butanal:NAD+ oxidoreductase (CoA-acylating) (rxn00869_c0), EC 1.2.1.10
   NAD + CoA + Butanal <=> H+ + NADH + Butyryl-CoA  (cytosol)
   KEGG R01172; MetaNetX MNXR96320

3. butanoyl-CoA:acetyl-CoA C-butanoyltransferase (rxn00874_c0), EC 2.3.1.9, 2.3.1.16
   Acetyl-CoA + Butyryl-CoA <=> CoA + 3-Oxohexanoyl-CoA  (cytosol)
   KEGG R01177; MetaNetX MNXR95196

4. (S)-Hydroxyhexanoyl-CoA:NAD+ oxidoreductase (rxn03249_c0), EC 1.1.1.35
   NAD + (S)-Hydroxyhexanoyl-CoA <=> H+ + NADH + 3-Oxohexanoyl-CoA  (cytosol)
   Genes: NZ_CP036532_1_2273788_2271812 or NZ_CP036532_1_379299_381452
   KEGG R04748; MetaNetX MNXR100543

5. (S)-3-Hydroxybutanoyl-CoA:NAD+ oxidoreductase (rxn01451_c0), EC 1.1.1.35
   NAD + (S)-3-Hydroxybutyryl-CoA <=> H+ + NADH + Acetoacetyl-CoA  (cytosol)
   Genes: NZ_CP036532_1_2273788_2271812 or NZ_CP036532_1_379299_381452
   KEGG R01975; MetaNetX MNXR100541

6. Acetyl-CoA:acetyl-CoA C-acetyltransferase (rxn00178_c0), EC 2.3.1.9
   2 Acetyl-CoA <=> CoA + Acetoacetyl-CoA  (cytosol)
   Genes: NZ_CP036532_1_2287126_2288313 or NZ_CP036532_1_377404_378609 or NZ_CP036532_1_97785_96613
   KEGG R00238; MetaNetX MNXR95194

7. (S)-3-Hydroxybutanoyl-CoA hydro-lyase (rxn02167_c0), EC 4.2.1.150
   (S)-3-Hydroxybutyryl-CoA <=> H2O + Crotonyl-CoA  (cytosol)
   KEGG R03026; MetaNetX MNXR97883

8. (3R)-3-Hydroxybutanoyl-CoA hydro-lyase (rxn02168_c0), EC 4.2.1.150
   (R)-3-Hydroxybutanoyl-CoA <=> H2O + Crotonyl-CoA  (cytosol)
   KEGG R03027; MetaNetX MNXR107898

9. rxn03874 (rxn03874_c0), EC 4.2.1.150
   H2O + H+ + Crotonyl-CoA <=> 3-Hydroxybutanoyl-CoA  (cytosol)
   KEGG R05595; MetaNetX MNXR109706

10. Butyryl-CoA dehydrogenase (Etf complex) (rxn90001_c0), EC 1.3.1.109
   2 NADH + Crotonyl-CoA + 2 Oxidizedferredoxin => 2 NAD + Butyryl-CoA + 2 Reducedferredoxin  (cytosol)
   Genes: NZ_CP036532_1_2099813_2098671 or NZ_CP036532_1_902110_903243

11. pyruvate ferredoxin oxidoreductase (rxn05938_c0), EC 1.2.7.1, 1.2.7.2
   H+ + CO2 + Acetyl-CoA + 2 Reducedferredoxin <=> Pyruvate + CoA + 2 Oxidizedferredoxin  (cytosol)

12. PDH2 (rxn10951_c0), EC 1.2.7.1, 1.2.7.2
   2 H+ + Pyruvate + CoA + FMN => CO2 + Acetyl-CoA + FMNH2  (cytosol)

13. 2-oxobutanoate:ferredoxin 2-oxidoreductase (CoA-propionylating) (rxn05940_c0), EC 1.2.7.1, 1.2.7.2
   CoA + 2-Oxobutyrate + 2 Oxidizedferredoxin => H+ + CO2 + Propionyl-CoA + 2 Reducedferredoxin  (cytosol)

14. (S)-3-Hydroxyhexadecanoyl-CoA:NAD+ oxidoreductase (rxn03239_c0), EC 1.1.1.35
   NAD + (S)-3-Hydroxyhexadecanoyl-CoA <=> H+ + NADH + 3-Oxopalmitoyl-CoA  (cytosol)
   Genes: NZ_CP036532_1_2273788_2271812 or NZ_CP036532_1_379299_381452
   KEGG R04737; MetaNetX MNXR100548

15. (S)-3-Hydroxydodecanoyl-CoA:NAD+ oxidoreductase (rxn03242_c0), EC 1.1.1.35
   NAD + (S)-3-Hydroxydodecanoyl-CoA <=> H+ + NADH + 3-Oxododecanoyl-CoA  (cytosol)
   Genes: NZ_CP036532_1_2273788_2271812 or NZ_CP036532_1_379299_381452
   KEGG R04741; MetaNetX MNXR100546

16. (S)-Hydroxydecanoyl-CoA:NAD+ oxidoreductase (rxn03244_c0), EC 1.1.1.35
   NAD + (S)-Hydroxydecanoyl-CoA <=> H+ + NADH + 3-Oxodecanoyl-CoA  (cytosol)
   Genes: NZ_CP036532_1_2273788_2271812 or NZ_CP036532_1_379299_381452
   KEGG R04743; MetaNetX MNXR100545

17. (S)-Hydroxyoctanoyl-CoA:NAD+ oxidoreductase (rxn03246_c0), EC 1.1.1.35
   NAD + (S)-Hydroxyoctanoyl-CoA <=> H+ + NADH + 3-Oxooctanoyl-CoA  (cytosol)
   Genes: NZ_CP036532_1_2273788_2271812 or NZ_CP036532_1_379299_381452
   KEGG R04745; MetaNetX MNXR100544

18. 3alpha,7alpha,24-trihydroxy-5beta-cholestanoyl-CoA:NAD+ oxidoreductase (rxn03287_c0), EC 1.1.1.35
   NAD + 3alpha,7alpha,24-Trihydroxy-5beta-cholestanoyl-CoA <=> H+ + NADH + 3alpha,7alpha-Dihydroxy-5beta-24-oxocholestanoyl-CoA  (cytosol)
   Genes: NZ_CP036532_1_2273788_2271812 or NZ_CP036532_1_379299_381452
   KEGG R04810; MetaNetX MNXR109134

19. 3alpha,7alpha,12alpha,24-tetrahydroxy-5beta-cholestanoyl-CoA:NAD+ oxidoreductase (rxn03289_c0), EC 1.1.1.35
   NAD + 3alpha,7alpha,12alpha,24-Tetrahydroxy-5beta-cholestanoyl-CoA <=> H+ + NADH + 3alpha,7alpha,12alpha-Trihydroxy-5beta-24-oxocholestanoyl-CoA  (cytosol)
   Genes: NZ_CP036532_1_2273788_2271812 or NZ_CP036532_1_379299_381452
   KEGG R04812; MetaNetX MNXR109136

20. 3alpha,7alpha,12alpha,24-tetrahydroxy-5beta-cholestanoyl-CoA:NAD+ oxidoreductase (rxn15495_c0), EC 1.1.1.35
   NAD + (24R,25R)-3alpha,7alpha,12alpha,24-Tetrahydroxy-5beta-cholestan-26- oyl-CoA <=> H+ + NADH + 3alpha,7alpha,12alpha-Trihydroxy-5beta-24-oxocholestanoyl-CoA  (cytosol)
   Genes: NZ_CP036532_1_2273788_2271812 or NZ_CP036532_1_379299_381452

21. (3S)-3-Hydroxyacyl-CoA:NAD+ oxidoreductase (rxn03860_c0), EC 1.1.1.35
   NAD + (Hydroxymethylphenyl)succinyl-CoA <=> H+ + NADH + Benzoylsuccinyl-CoA  (cytosol)
   Genes: NZ_CP036532_1_2273788_2271812 or NZ_CP036532_1_379299_381452
   KEGG R05575; MetaNetX MNXR109693

22. (S)-3-hydroxyacyl-CoA:NAD+ oxidoreductase (rxn04750_c0), EC 1.1.1.35
   H+ + NADH + 3-Oxoadipyl-CoA => NAD + (3S)-3-Hydroxyadipyl-CoA  (cytosol)
   Genes: NZ_CP036532_1_2273788_2271812 or NZ_CP036532_1_379299_381452
   KEGG R06941; MetaNetX MNXR100555

23. (3S)-3-Hydroxyacyl-CoA:NAD+ oxidoreductase (rxn06037_c0), EC 1.1.1.35
   NAD + (S)-3-Hydroxyacyl-CoA <=> H+ + NADH + 3-Oxoacyl-CoA  (cytosol)
   Genes: NZ_CP036532_1_2273788_2271812 or NZ_CP036532_1_379299_381452
   KEGG R01778; MetaNetX MNXR100551

24. (S)-3-Hydroxytetradecanoyl-CoA:NAD+ oxidoreductase (rxn06777_c0), EC 1.1.1.35
   H+ + NADH + 3-Oxotetradecanoyl-CoA => NAD + (S)-3-Hydroxytetradecanoyl-CoA  (cytosol)
   Genes: NZ_CP036532_1_2273788_2271812 or NZ_CP036532_1_379299_381452
   KEGG R04739; MetaNetX MNXR100547

25. rxn07680 (rxn07680_c0), EC 1.1.1.35
   NAD + 3-Hydroxy-OPC8-CoA <=> H+ + NADH + 3-Oxo-OPC8-CoA  (cytosol)
   Genes: NZ_CP036532_1_2273788_2271812 or NZ_CP036532_1_379299_381452
   KEGG R07890; MetaNetX MNXR111473

26. rxn07684 (rxn07684_c0), EC 1.1.1.35
   NAD + 3-Hydroxy-OPC6-CoA <=> H+ + NADH + 3-Oxo-OPC6-CoA  (cytosol)
   Genes: NZ_CP036532_1_2273788_2271812 or NZ_CP036532_1_379299_381452
   KEGG R07894; MetaNetX MNXR111477

27. rxn07688 (rxn07688_c0), EC 1.1.1.35
   NAD + 3-Hydroxy-OPC4-CoA <=> H+ + NADH + 3-Oxo-OPC4-CoA  (cytosol)
   Genes: NZ_CP036532_1_2273788_2271812 or NZ_CP036532_1_379299_381452
   KEGG R07898; MetaNetX MNXR111481

28. 3-hydroxy-5-methylhex-4-enoyl-CoA:NAD+ oxidoreductase (rxn07883_c0), EC 1.1.1.35
   NAD + 3-Hydroxy-5-methylhex-4-enoyl-CoA <=> H+ + NADH + 5-Methyl-3-oxo-4-hexenoyl-CoA  (cytosol)
   Genes: NZ_CP036532_1_2273788_2271812 or NZ_CP036532_1_379299_381452
   KEGG R08094; MetaNetX MNXR111673

29. 3-hydroxyacyl-CoA dehydrogenase (3-oxooctadecanoyl-CoA) (rxn08700_c0), EC 1.1.1.35
   NAD + (S)-3-Hydroxyoctadecanoyl-CoA => H+ + NADH + 3-Oxostearoyl-CoA  (cytosol)
   Genes: NZ_CP036532_1_2273788_2271812 or NZ_CP036532_1_379299_381452

30. 3-Hydroxy-2-methylpropanoate:NAD+ oxidoreductase (rxn15510_c0), EC 1.1.1.35
   NAD + (2R)-3-hydroxy-2-methylpropanoate <=> H+ + NADH + (2S)-2-methyl-3-oxopropanoate  (cytosol)
   Genes: NZ_CP036532_1_2273788_2271812 or NZ_CP036532_1_379299_381452 or NZ_CP036532_1_904316_905152